(R)-noradrenaline biosynthesis in Dicentrarchus labrax

Class: Catecholamine biosynthesis. Proteins placed by automatic annotation (unreviewed entries).

Sub-pathway: (R)-noradrenaline from dopamine
Step 1 of 1: dopamine beta-monooxygenase (EC 1.14.17.1). Genes: dbh (A0A8C4II83)
  dopamine + 2 L-ascorbate + O2 = (R)-noradrenaline + 2 monodehydro-L-ascorbate radical + H2O [RHEA:19117]
